# Multi-process regulation > circadian clock system > light-dependent circadian clock regulator (XCT)

Organism: Triticum aestivum
Source: MapMan bin assignment (PLAZA 5.0)

Genes assigned to this bin (3):
- LOC123122351 (protein XAP5 CIRCADIAN TIMEKEEPER)
- LOC123104580 (protein XAP5 CIRCADIAN TIMEKEEPER)
- LOC123112853 (protein XAP5 CIRCADIAN TIMEKEEPER)

Identifier: 27.1.9
Parent bin: Multi-process regulation > circadian clock system
